Tp1g36430 targets
Thellungiella parvula, PlantRegMap

Method: promoter scan with the factor's binding motif, no further support

Genes with the motif in their promoter (196):
Tp6g15680, Tp1g16610, Tp4g12040, Tp6g36990, Tp5g02280, Tp5g28520, Tp1g13750, Tp7g33500, Tp7g17840, Tp7g01090, Tp2g02170, Tp5g03140, Tp5g28780, Tp7g27310, Tp7g09210, Tp4g13870, Tp6g31410, Tp4g00710, Tp4g19560, Tp7g13100, Tp2g05420, Tp1g29130, Tp5g25920, Tp4g15550, Tp2g00410,
Tp2g04160, Tp6g27950, Tp5g15860, Tp5g01930, Tp6g15840, Tp3g32100, Tp3g07270, Tp6g38720, Tp3g33840, Tp1g17870, Tp3g20010, Tp2g20900, Tp7g15590, Tp2g09300, Tp5g33920, Tp7g12480, Tp2g04920, Tp2g10690, Tp6g03930, Tp3g08150, Tp1g07280, Tp2g20700, Tp7g18830, Tp7g20990, Tp4g01690,
Tp7g12750, Tp1g24930, Tp6g32850, Tp3g12820, Tp1g05270, Tp3g12060, Tp3g25300, Tp1g09880, Tp6g16550, Tp5g13430, Tp7g02870, Tp2g25760, Tp3g00810, Tp1g20250, Tp2g28860, Tp7g19990, Tp5g20990, Tp1g28180, Tp7g02320, Tp6g32140, Tp7g31950, Tp3g22320, Tp2g24040, Tp7g16770, Tp4g28420,
Tp2g05490, Tp2g27670, Tp7g06100, Tp7g20010, Tp4g04390, Tp6g27560, Tp2g20000, Tp5g07370, Tp2g17090, Tp1g17470, Tp5g25850, Tp7g35950, Tp1g33370, Tp6g18940, Tp7g35440, Tp6g13540, Tp3g15000, Tp6g39560, Tp1g28860, Tp2g02740, Tp2g18440, Tp5g28790, Tp6g36490, Tp4g08370, Tp6g33440,
Tp5g13140, Tp2g08680, Tp6g02160, Tp3g08640, Tp7g00460, Tp6g30690, Tp4g22610, Tp5g33910, Tp3g14780, Tp6g40670, Tp6g33210, Tp7g11220, Tp1g26040, Tp5g22950, Tp4g19470, Tp4g13240, Tp3g23480, Tp3g32610, Tp3g06000, Tp4g01610, Tp6g25450, Tp6g32680, Tp1g19680, Tp4g01970, Tp1g09270,
Tp2g16240, Tp6g28850, Tp7g32430, Tp1g03540, Tp6g23320, Tp2g24030, Tp7g29920, Tp4g29160, Tp2g23620, Tp7g29560, Tp3g04240, Tp1g22430, Tp7g25190, Tp1g30710, Tp6g33160, Tp6g37660, Tp1g28870, Tp7g33570, Tp2g20310, Tp6g29740, Tp2g20450, Tp5g05070, Tp4g29480, Tp3g07190, Tp7g22840,
Tp1g10890, Tp6g22730, Tp7g17830, Tp3g31700, Tp5g06900, Tp2g01280, Tp4g19430, Tp6g18820, Tp2g12050, Tp4g26260, Tp6g35250, Tp3g22550, Tp6g32740, Tp3g15010, Tp5g06500, Tp5g01850, Tp5g20630, Tp5g31690, Tp3g05990, Tp4g22630, Tp2g01030, Tp2g27360, Tp6g22820, Tp3g23170, Tp3g31730,
Tp6g26340, Tp4g22080, Tp1g38050, Tp2g15690, Tp6g19390, Tp4g12800, Tp6g27680, Tp3g17260, Tp2g22580, Tp5g03210, Tp1g09280, Tp7g34500, Tp5g01810, Tp4g05330, Tp2g06990, Tp3g22580, Tp3g32310, Tp1g22000, Tp6g28390, Tp2g13640, Tp6g30680
